Organism: Zostera marina
Source: MapMan bin assignment (PLAZA 5.0)

Genes assigned to this bin (1):
- Zosma01g10780

MapMan bin: Photosynthesis > photophosphorylation > photosystem II > repair and reassembly cycle > assembly factor (LQY1)
Identifier: 1.1.1.4.9
Parent bin: Photosynthesis > photophosphorylation > photosystem II > repair and reassembly cycle
